Galactose metabolism in Pisciglobus halotolerans DSM 27630
Subsystem of EMBL GEMs Pisciglobus halotolerans DSM 27630, a genome-scale metabolic model of Pisciglobus halotolerans DSM 27630. It holds 5 reactions and 4 genes.
The model file names no subsystems; reactions are grouped by the subsystem or pathway that their identifiers have in BiGG, VMH, KEGG or MetaCyc, so a group may be only a fragment of its pathway.

- H2O + Lactose-6-phosphate → D-Glucose + D-Galactose 6-phosphate in the cytosol. 6-phospho-beta-galactosidase, encoded by WP_092091051.1.
- D-Galactose 6-phosphate ⇌ D-Tagatose 6-phosphate in the cytosol. Galactose-6-phosphate isomerase, encoded by WP_047391016.1 and WP_092092904.1.
- Alpha-D-Galactose 1-phosphate + H+ + UTP ⇌ Diphosphate + UDPgalactose in the cytosol. Galactose 1 phosphate uridylyltransferase (EC 2.7.7.64), encoded by WP_092091659.1.
- H2O + Tryptophanyl-beta-D-glucuronide → D-Glucuronate + H+ + L-Tryptophan in the cytosol. Beta-glucuronidase (tryptophanyl), no gene assigned.
- L-Tryptophan + UDP-D-glucuronate ⇌ UDP + Tryptophanyl-beta-D-glucuronide in the cytosol. Glucuronosyltransferase (tryptophanyl), no gene assigned.